Pathway: Cationic antimicrobial peptide (CAMP) resistance - Weissella cibaria
KEGG pathway wcb01503
Organism: Weissella cibaria (Prokaryotes > Bacteria > Bacilli > Weissella)
Derived from the reference map by orthology, which does not show that the pathway is active here.
Class: Human Diseases > Drug resistance: antimicrobial

Interactions and regulation (reference wiring, genes placed by orthology):
- AO080_00595 [dltD] binds AO080_00605 [dltB].
- AO080_00600 [dltC] binds D-Alanine.

Genes:
- AO080_06495: N-acetylmuramoyl-L-alanine amidase [K01448; EC 3.5.1.28]
- AO080_00675: serine protease [K04771; EC 3.4.21.107]
- AO080_10675: peptidylprolyl isomerase [K03767; EC 5.2.1.8]
- AO080_00610: D-alanine--poly(phosphoribitol) ligase [K03367; EC 6.1.1.13]
- AO080_00605: D-alanyl-lipoteichoic acid biosynthesis protein DltB [K03739]
- AO080_00600: D-alanine--poly(phosphoribitol) ligase subunit 2 [K14188; EC 6.1.1.13]
- AO080_00595: D-alanyl-lipoteichoic acid biosynthesis protein DltD [K03740]
- AO080_02465: hypothetical protein [K14205; EC 2.3.2.3]
